Fatty acid activation in Verminephrobacter eiseniae EF01 2
Subsystem of EMBL GEMs Verminephrobacter eiseniae EF01 2, a genome-scale metabolic model of Verminephrobacter eiseniae EF01 2. It holds 5 reactions and 8 genes.
The model file names no subsystems; reactions are grouped by the subsystem or pathway that their identifiers have in BiGG, VMH, KEGG or MetaCyc, so a group may be only a fragment of its pathway.

1. Fatty acid  CoA ligase  hexadecanoate, EC 6.2.1.3
   ATP + CoA + Hexadecanoate (n-C16:0) => AMP + Palmitoyl-CoA (n-C16:0CoA) + Diphosphate  (cytosol)
   Genes: WP_011808161.1 or WP_011808670.1 or WP_011810465.1 or WP_011810718.1 or WP_011811149.1 or WP_011811536.1 or WP_041950380.1 or WP_041951086.1

2. Fatty acid  CoA ligase  hexadecenoate
   ATP + CoA + Hexadecenoate (n-C16:1) => AMP + Hexadecenoyl-CoA (n-C16:1CoA) + Diphosphate  (cytosol)
   Genes: WP_011808161.1 or WP_011808670.1 or WP_011810718.1 or WP_011811536.1

3. Fatty acid  CoA ligase  octadecanoate, EC 6.2.1.3
   ATP + CoA + Octadecanoate (n-C18:0) => AMP + Diphosphate + Stearoyl-CoA (n-C18:0CoA)  (cytosol)
   Genes: WP_011810718.1 or WP_041950380.1

4. Fatty acid  CoA ligase  octadecenoate
   ATP + CoA + Octadecenoate (n-C18:1) => AMP + Octadecenoyl-CoA (n-C18:1CoA) + Diphosphate  (cytosol)
   Genes: WP_011808161.1 or WP_011808670.1 or WP_011810718.1 or WP_011811536.1

5. Fatty-acid--CoA ligase (octanoate), EC 6.2.1.3
   ATP + CoA + Octanoate (n-C8:0) => AMP + Octanoyl-CoA (n-C8:0CoA) + Diphosphate  (cytosol)
   Genes: WP_011810718.1